Organism: Arabidopsis thaliana
Source: MapMan bin assignment (PLAZA 5.0)

Terpenoids (107):
FPS1, ABA4, CAS1, GGPS3, AT3G29255, AT3G32040, PEN3, TPS10, AT4G20200, AT4G20230, TPS13, AT1G66020, AT3G32030, LUP5, AT1G31950, GGPS1, ISPD, AT4G20210, BETA-OHASE 2, CYP97A3, HMG1, XK-2, AT3G20160, GGPS6, PEN1,
AT3G14490, AT3G14540, MVD1, LUT1, AT1G48800, AT5G17630, THAS1, ISPF, LYC, BETA-OHASE 1, PDS3, AT1G31910, CDPMEK, LUP2, AT5G48110, LAS1, AT1G48820, HMGS, TPS03, TPS04, AT3G14530, AT3G29190, AT1G33750, ZDS, AT3G25810,
TPS14, SQE2, AT1G78500, MRN1, HDR, CLA1, TPS12, DXPS3, NPQ1, AT3G29110, TPS21, FPS2, ABA1, CCD1, DXR, AT3G29430, AT3G14520, PSY, DXPS1, SQP2, CAMS1, TS1, HDS, LUP1, AT2G18620,
LUT2, HMG2, SQS1, SQS2, NCED4, AT2G23230, AACT1, GGPS4, TPS-CIN, AT3G14510, AT1G70080, ACAT2, Z-ISO, XF1, AT5G44630, GGR, BAS, GGPS2, SQE3, SQE6, CRTISO, SQP1, AT3G54250, IPP1, IPP2,
AT1G26640, MK, TPS02, AT1G28100, AT3G29410, BARS1, CYP97B3

Phenolics (55):
- AT1G23390 (Kelch repeat-containing F-box family protein)
- UGT89B1 (UDP-glucosyl transferase 89B1)
- FLS4 (flavonol synthase 4)
- UGT73B3 (UDP-glucosyl transferase 73B3)
- FLS3 (flavonol synthase 3)
- BAN (NAD(P)-binding Rossmann-fold superfamily protein)
- PAL3 (phenyl alanine ammonia-lyase 3)
- AT1G28680 (HXXXD-type acyl-transferase family protein)
- 4CL3 (4-coumarate:CoA ligase 3)
- PAL4 (phenylalanine ammonia-lyase 4)
- FLS1 (flavonol synthase 1)
- FLS6 (flavonol synthase 6)
- AT5G66220 (Chalcone-flavanone isomerase family protein)
- UGT73B5 (UDP-glucosyl transferase 73B5)
- AT1G03940 (HXXXD-type acyl-transferase family protein)
- UGT78D2 (UDP-glucosyl transferase 78D2)
- 4CL2 (4-coumarate:CoA ligase 2)
- AT1G51210 (UDP-Glycosyltransferase superfamily protein)
- PKT4 (peroxisomal 3-ketoacyl-CoA thiolase 4)
- AT1G03495 (HXXXD-type acyl-transferase family protein)
- PKT3 (peroxisomal 3-ketoacyl-CoA thiolase 3)
- UGT78D3 (UDP-glucosyl transferase 78D3)
- AT1G15670 (Galactose oxidase/kelch repeat superfamily protein)
- CYP93D1 (cytochrome P450, family 93, subfamily D, polypeptide 1)
- AT1G55270 (Galactose oxidase/kelch repeat superfamily protein)
- C4H (cinnamate-4-hydroxylase)
- LDOX (leucoanthocyanidin dioxygenase)
- AT5G17040 (UDP-Glycosyltransferase superfamily protein)
- AT3G59940 (Galactose oxidase/kelch repeat superfamily protein)
- F3H (flavanone 3-hydroxylase)
- PAL1 (PHE ammonia lyase 1)
- ACC2 (acetyl-CoA carboxylase 2)
- AT5G03490 (UDP-Glycosyltransferase superfamily protein)
- DMR6 (2-oxoglutarate (2OG) and Fe(II)-dependent oxygenase superfamily protein)
- KAT5 (peroxisomal 3-keto-acyl-CoA thiolase 2)
- UGT73B2 (UDP-glucosyltransferase 73B2)
- AT1G80440 (Galactose oxidase/kelch repeat superfamily protein)
- ACC1 (acetyl-CoA carboxylase 1)
- TT4 (Chalcone and stilbene synthase family protein)
- FLS2
- 4CL1 (4-coumarate:CoA ligase 1)
- PAL2 (phenylalanine ammonia-lyase 2)
- UGT73B4 (UDP-glycosyltransferase 73B4)
- UGT78D1 (UDP-glucosyl transferase 78D1)
- AT1G06550 (ATP-dependent caseinolytic (Clp) protease/crotonase family protein)
- UGT73B1 (UDP-glucosyl transferase 73B1)
- FLS5 (flavonol synthase 5)
- DFR (dihydroflavonol 4-reductase)
- TT5 (Chalcone-flavanone isomerase family protein)
- AT5G66230 (Chalcone-flavanone isomerase family protein)
- CHIL (Chalcone-flavanone isomerase family protein)
- TT7 (Cytochrome P450 superfamily protein)
- 4CL5 (4-coumarate:CoA ligase 5)
- AT1G65560 (Zinc-binding dehydrogenase family protein)
- AT2G44130 (Galactose oxidase/kelch repeat superfamily protein)

Betaines (3):
- ALDH10A8 (aldehyde dehydrogenase 10A8)
- ALDH10A9 (aldehyde dehydrogenase 10A9)
- AT4G29890 (choline monooxygenase, putative (CMO-like))

MapMan bin: Secondary metabolism
Identifier: 9
Child terms with annotated genes: Secondary metabolism > terpenoids (107); Secondary metabolism > phenolics (55); Secondary metabolism > betaines (3)
